BFAR: predicted functional interactions
Reactome functional interaction network. Organism: Homo sapiens.

- BFAR has a predicted functional interaction (classifier score) with CASP8 (0.91).